Organism: Cavia porcellus. Proteins placed by automatic annotation (unreviewed entries).

Other members. Genes: CYP7A1 (D2X3G2), Cyp7a1 (H0V0R7)

Pathway: bile acid biosynthesis (lipid metabolism) in Cavia porcellus.
